Protein modification > phosphorylation > TKL protein kinase superfamily > protein kinase (CrlRLK1)
Avicennia marina, MapMan bin assignment (PLAZA 5.0)

Identifier: 18.4.1.16
Parent bin: Protein modification > phosphorylation > TKL protein kinase superfamily

Genes assigned to this bin (20):
MSTRG.11513 MSTRG.12626 MSTRG.14376 MSTRG.16295 MSTRG.18091 MSTRG.18934 MSTRG.20538 MSTRG.20547 MSTRG.21168 MSTRG.21698 MSTRG.23710 MSTRG.2987 MSTRG.2989 MSTRG.3448 MSTRG.3449 MSTRG.5409 MSTRG.5485 MSTRG.7541 MSTRG.8714 MSTRG.9161
